# Protein modification > glycosylation > N-linked glycosylation > dolichol-phosphate-linked oligosaccharide precursor assembly > alpha-1,3-mannosyltransferase (ALG3)

Organism: Cucumis sativus L.
Source: MapMan bin assignment (PLAZA 5.0)

Genes assigned to this bin (1):
- CsaV3_7G029100

Identifier: 18.1.1.4.7
Parent bin: Protein modification > glycosylation > N-linked glycosylation > dolichol-phosphate-linked oligosaccharide precursor assembly
